Type III secretion system in Hyphococcus flavus MCCC 1K03223

Genome GCF_028748065.1 (Alphaproteobacteria); 4 of 37 orthologous groups present.

- MltE, Lytic murein transglycosylase or regulatory protein (may contain LysM/invasin domain), includes type III secretion system proteins IagB/IpgF/YsaH (COG0741): PUV54_RS08340 (WP_274495174.1, 585 aa), PUV54_RS11190 (WP_274492322.1, 876 aa)
- SctN, Flagellar biosynthesis/Type III secretion system ATPase FliI/YscN/InvC/EscN, SctN family (COG1157): PUV54_RS16505 (WP_274493442.1, 453 aa)
- SctQ, Flagellar biosynthesis/Type III secretion system protein FliN/YscQ/SpaO/HrcQ, SctQ family (COG1886): PUV54_RS16400 (WP_274493421.1, 104 aa)
- YopM, Type III secretion system effector YopM, contains leucine-rich repeats (COG4886): PUV54_RS11340 (WP_274492352.1, 418 aa)
Not found in this genome: FlgN (COG3418), LcrH (COG6021), LcrQ (COG6030), SctA (COG6009), SctB (COG6010), SctD (COG6011), SctE (COG5613), SctF (COG6012), SctG (COG3126), SctI (COG6013), SctJ (COG4669), SctK (COG6014), SctL (COG1317), SctO (COG6015), SctP (COG6016), SctR (COG4790), SctS (COG4794), SctT (COG4791), SctU (COG4792), SctV (COG4789), SctW (COG6017), SycN (COG6023), TyeA (COG6024), YlqH (COG2257), YopE (COG6025), YopH (COG5599), YopP (COG6026), YopR (COG6028), YopT (COG6029), YscB (COG6020), YscE (COG6019), YscG (COG6018), YscX (COG6022)
